Organism: Noviherbaspirillum sedimenti. Proteins placed by automatic annotation (unreviewed entries).

Sub-pathway: L-glutamate 5-semialdehyde from L-glutamate
Step 1 of 2: glutamate 5-kinase (EC 2.7.2.11). Genes: proB (D3878_20750, A0A3A3GAC9)
  L-glutamate + ATP = L-glutamyl 5-phosphate + ADP [RHEA:14877]
Step 2 of 2: glutamate-5-semialdehyde dehydrogenase (EC 1.2.1.41). Genes: proA (D3878_21215, A0A3A3G7J7)
  L-glutamate 5-semialdehyde + phosphate + NADP(+) = L-glutamyl 5-phosphate + NADPH + H(+) [RHEA:19541]

Sub-pathway: L-proline from L-glutamate 5-semialdehyde
Step 1 of 1: pyrroline-5-carboxylate reductase (EC 1.5.1.2). Genes: proC (D3878_11865, A0A3A3G139)
  L-proline + NAD(+) = (S)-1-pyrroline-5-carboxylate + NADH + 2 H(+) [RHEA:14105]
  L-proline + NADP(+) = (S)-1-pyrroline-5-carboxylate + NADPH + 2 H(+) [RHEA:14109]

Not placed at a step:
Other members. Genes: rocD (D3878_16445, A0A3A3G5M3)

Pathway: L-proline biosynthesis (amino-acid biosynthesis) in Noviherbaspirillum sedimenti.
